Protein modification > phosphorylation > TKL protein kinase superfamily > receptor-like protein kinase (RLCK-X)
Avicennia marina, MapMan bin assignment (PLAZA 5.0)

Identifier: 18.4.1.40
Parent bin: Protein modification > phosphorylation > TKL protein kinase superfamily

Genes assigned to this bin (3):
- MSTRG.11170
- MSTRG.22781
- MSTRG.25514
